Purine and Pyrimidine Biosynthesis in Microbacterium aurum KACC 15219
Subsystem of EMBL GEMs Microbacterium aurum KACC 15219, a genome-scale metabolic model of Microbacterium aurum KACC 15219. It holds 20 reactions and 23 genes.
The model file names no subsystems; reactions are grouped by the subsystem or pathway that their identifiers have in BiGG, VMH, KEGG or MetaCyc, so a group may be only a fragment of its pathway.

reaction | equation | compartment | EC | gene rule | PMID
ADSS: Adenylosuccinate synthase | L-Aspartate + GTP + IMP → N6-(1,2-Dicarboxyethyl)-AMP + GDP + 2 H+ + Phosphate | cytosol | 6.3.4.4 | BOH66_RS15895 | -
ADSL1r: Adenylsuccinate lyase | N6-(1,2-Dicarboxyethyl)-AMP ⇌ AMP + Fumarate | cytosol | 4.3.2.2 | purB | -
ADSL2r: Adenylosuccinate lyase | (S)-2-[5-Amino-1-(5-phospho-D-ribosyl)imidazole-4-carboxamido]succinate ⇌ 5-Amino-1-(5-Phospho-D-ribosyl)imidazole-4-carboxamide + Fumarate | cytosol | 4.3.2.2 | purB | -
AICART: Phosphoribosylaminoimidazolecarboxamide formyltransferase | 10-Formyltetrahydrofolate + 5-Amino-1-(5-Phospho-D-ribosyl)imidazole-4-carboxamide ⇌ 5-Formamido-1-(5-phospho-D-ribosyl)imidazole-4-carboxamide + 5,6,7,8-Tetrahydrofolate | cytosol | 2.1.2.3 | purH | -
IMPC: IMP cyclohydrolase | H2O + IMP ⇌ 5-Formamido-1-(5-phospho-D-ribosyl)imidazole-4-carboxamide | cytosol | 3.5.4.10 | purH | -
GARFT: Phosphoribosylglycinamide formyltransferase | 10-Formyltetrahydrofolate + N1-(5-Phospho-D-ribosyl)glycinamide ⇌ N2-Formyl-N1-(5-phospho-D-ribosyl)glycinamide + H+ + 5,6,7,8-Tetrahydrofolate | cytosol | 2.1.2.2 | purN | -
PRFGS: Phosphoribosylformylglycinamidine synthase | ATP + N2-Formyl-N1-(5-phospho-D-ribosyl)glycinamide + L-Glutamine + H2O → ADP + 2-(Formamido)-N1-(5-phospho-D-ribosyl)acetamidine + L-Glutamate + H+ + Phosphate | cytosol | 6.3.5.3 | purQ and purL | -
PRAIS: Phosphoribosylaminoimidazole synthase | ATP + 2-(Formamido)-N1-(5-phospho-D-ribosyl)acetamidine → ADP + 5-amino-1-(5-phospho-D-ribosyl)imidazole + 2 H+ + Phosphate | cytosol | 6.3.3.1 | purM | -
ASPCT: Aspartate carbamoyltransferase | L-Aspartate + Carbamoyl phosphate → N-Carbamoyl-L-aspartate + H+ + Phosphate | cytosol | 2.1.3.2 | BOH66_RS10135 | -
DHORTS: Dihydroorotase | (S)-Dihydroorotate + H2O ⇌ N-Carbamoyl-L-aspartate + H+ | cytosol | 3.5.2.3 | BOH66_RS10140 | -
CTPS2: CTP synthase (glutamine) | ATP + L-Glutamine + H2O + UTP → ADP + CTP + L-Glutamate + 2 H+ + Phosphate | cytosol | 6.3.4.2 | BOH66_RS11500 | -
DHORD2: Dihydoorotic acid dehydrogenase (quinone8) | (S)-Dihydroorotate + Ubiquinone-8 → Orotate + Ubiquinol-8 | cytosol | - | BOH66_RS10930 | -
ORPT: Orotate phosphoribosyltransferase | Orotidine 5'-phosphate + Diphosphate ⇌ Orotate + 5-Phospho-alpha-D-ribose 1-diphosphate | cytosol | 2.4.2.10 | pyrE | -
GLUPRT: Glutamine phosphoribosyldiphosphate amidotransferase | L-Glutamine + H2O + 5-Phospho-alpha-D-ribose 1-diphosphate → L-Glutamate + Diphosphate + 5-Phospho-beta-D-ribosylamine | cytosol | 2.4.2.14 | hisH or purF | -
PRAGSr: Phosphoribosylglycinamide synthase | ATP + Glycine + 5-Phospho-beta-D-ribosylamine ⇌ ADP + N1-(5-Phospho-D-ribosyl)glycinamide + H+ + Phosphate | cytosol | 6.3.4.13 | purD | -
DHORD5: Dihydroorotic acid (menaquinone-8) | (S)-Dihydroorotate + Menaquinone 8 → Menaquinol 8 + Orotate | cytosol | - | BOH66_RS10930 | -
IMPD: IMP dehydrogenase | H2O + IMP + NAD+ → H+ + NADH + Xanthosine 5'-phosphate | cytosol | 1.1.1.205 | BOH66_RS12420 or BOH66_RS13680 or (guaB1 and guaB and BOH66_RS13680) | -
GMPS2: GMP synthase | ATP + L-Glutamine + H2O + Xanthosine 5'-phosphate → AMP + L-Glutamate + GMP + 2 H+ + Diphosphate | cytosol | 6.3.5.2 | guaA or BOH66_RS14570 | -
OMPDC: Orotidine-5'-phosphate decarboxylase | H+ + Orotidine 5'-phosphate → CO2 + UMP | cytosol | 4.1.1.23 | pyrF | -
PRASCSi: Phosphoribosylaminoimidazolesuccinocarboxamide synthase | 5-amino-1-(5-phospho-D-ribosyl)imidazole-4-carboxylate + L-Aspartate + ATP → (S)-2-[5-Amino-1-(5-phospho-D-ribosyl)imidazole-4-carboxamido]succinate + ADP + H+ + Phosphate | cytosol | 6.3.2.6 | BOH66_RS00780 | -